Chromatin organisation > DNA methylation > RNA-independent DNA methylation
Zea mays, MapMan bin assignment (PLAZA 5.0)

Identifier: 12.5.2
Parent bin: Chromatin organisation > DNA methylation
Child terms with annotated genes: Chromatin organisation > DNA methylation > RNA-independent DNA methylation > chromatin remodeling factor (DDM1) (2); Chromatin organisation > DNA methylation > RNA-independent DNA methylation > DNA methyltransferase (MET) (2); Chromatin organisation > DNA methylation > RNA-independent DNA methylation > regulatory cofactor (ORTH/VIM) (3); Chromatin organisation > DNA methylation > RNA-independent DNA methylation > ASI1-AIPP1-EDM2 chromatin silencing regulator complex (6); Chromatin organisation > DNA methylation > RNA-independent DNA methylation > BRAT1-BRP1 anti-silencing regulator complex (2)

Chromatin organisation > DNA methylation > RNA-independent DNA methylation > chromatin remodeling factor (DDM1) (2):
LOC541963, LOC100273981

Chromatin organisation > DNA methylation > RNA-independent DNA methylation > DNA methyltransferase (MET) (2):
LOC542082, LOC103632028

Chromatin organisation > DNA methylation > RNA-independent DNA methylation > regulatory cofactor (ORTH/VIM) (3):
- LOC100384551 (uncharacterized LOC100384551)
- LOC100501293 (uncharacterized LOC100501293)
- LOC103632186 (E3 ubiquitin-protein ligase ORTHRUS 2)

Chromatin organisation > DNA methylation > RNA-independent DNA methylation > ASI1-AIPP1-EDM2 chromatin silencing regulator complex (6):
LOC100381483 LOC103647182 LOC103646173 LOC103654479 LOC100191231 LOC100191737

Chromatin organisation > DNA methylation > RNA-independent DNA methylation > BRAT1-BRP1 anti-silencing regulator complex (2):
LOC103652548, LOC541979
